MapMan bin: Vesicle trafficking > retrograde trafficking > Coat protein I (COPI) coatomer machinery > coat protein recruiting > ARF-GTPase activation > class IV ARF-GAP protein
Species: Spirodela polyrhiza
Database: MapMan bin assignment (MapMan store resource 545)
Identifier: 22.2.1.2.3.4
Parent bin: Vesicle trafficking > retrograde trafficking > Coat protein I (COPI) coatomer machinery > coat protein recruiting > ARF-GTPase activation

Genes assigned to this bin (1):
- spipo29g0008400
